# Protein translocation > peroxisome > importomer translocation system > receptor polyubiquitination system > component Pex10

Organism: Allium sativum
Source: MapMan bin assignment (PLAZA 5.0)

Genes assigned to this bin (2):
- Asa1G04272
- Asa6G05960

Identifier: 23.4.1.4.2
Parent bin: Protein translocation > peroxisome > importomer translocation system > receptor polyubiquitination system
